Organism: Polaribacter vadi. Proteins placed by automatic annotation (unreviewed entries).

Sub-pathway: glycine from L-serine
Step 1 of 1: glycine hydroxymethyltransferase (EC 2.1.2.1). Genes: glyA (LPB3_02845, A0A1B8U258)
  (6R)-5,10-methylene-5,6,7,8-tetrahydrofolate + glycine + H2O = (6S)-5,6,7,8-tetrahydrofolate + L-serine [RHEA:15481]

Pathway: glycine biosynthesis (amino-acid biosynthesis) in Polaribacter vadi.
